Carbapenem biosynthesis - Pelagibacterium nitratireducens
KEGG pathway pnf00332
Organism: Pelagibacterium nitratireducens (Prokaryotes > Bacteria > Alphaproteobacteria > Pelagibacterium)
The steps and any description are KEGG's general ones. This genome's genes are matched to them by orthology.
Only part of this genome's gene assignments is listed here.
Class: Metabolism > Biosynthesis of other secondary metabolites

Carbapenems are broad-spectrum beta-lactam antibiotics, which are often considered as the antibiotics of last resort. A naturally occurring carbapenem, thienamycin, was first discovered in Streptomyces cattleya. This diagram shows how a simple carbapenem, carbapenem-3-carboxylate, is synthesized from malonyl-CoA and pyrroline-5-carboxylate. For structurally complex carbapenems, such as thienamycin, olivanic acid, epi-thienamycin and carbapenems of the OA-6129 group, uncertainty remains about the mechanism and timing for the inversion of the C-5 carbapenam bridgehead, the desaturation of the C-2/C-3 bond and the attachment of the C-2 and C-6 side chains.

Reactions:
  L-Glutamate => L-Glutamyl 5-phosphate. ATP + L-Glutamate <=> ADP + L-Glutamyl 5-phosphate (R00239, EC 2.7.2.11). Catalysed by glutamate 5-kinase: proB (V6617_01240).
